# Efferocytosis - Pseudomonas triclosanedens
KEGG pathway ptrl04148
Organism: Pseudomonas triclosanedens (Prokaryotes > Bacteria > other Gammaproteobacteria > Pseudomonas)
Projected from a reference pathway through KEGG orthologs, so not all of it need apply to this organism.
Only part of this genome's gene assignments is listed here.
Class: Cellular Processes > Transport and catabolism

Genes
* petA (OU419_05660): ubiquinol-cytochrome c reductase iron-sulfur subunit [K00411; EC 7.1.1.8]
* OU419_05230: type III PLP-dependent enzyme [K01581; EC 4.1.1.17]
